# Coq10a
Organism: Mus musculus (translated from human by orthology)
Evidence: text mining, prediction, high-throughput screens or automatic expansion of pathway diagrams; not curated as such by hand
Identifier: E9Q3H6

Text-mined or predicted regulation:
1. Transcription factors without a cited paper, each regulates transcription of Coq10a: Ctcf, E2f4, Egr1, Ets1, Hnf4a, Mitf, Prdm14 [PAZAR, DoRothEA confidence D]